MapMan bin: Protein homeostasis > protein repair
Species: Selaginella moellendorffii
Database: MapMan bin assignment (PLAZA 5.0)
Identifier: 19.5
Parent bin: Protein homeostasis
Child terms with annotated genes: Protein homeostasis > protein repair > protein-L-isoaspartate methyltransferase (2)

Protein homeostasis > protein repair > protein-L-isoaspartate methyltransferase (2):
- SMO116G0180
- SMO137G0292
